Polypeptide chain elongation in Gordonia mangrovi

Class: Protein biosynthesis. Proteins placed by automatic annotation (unreviewed entries).

Other members. Genes: efp (GIY30_12940, A0A6L7GQN9)
